One subsystem of KBase model GCF_000224475.1, a genome-scale metabolic model of halophilic archaeon DL31: 18 reactions and 15 genes.
The model file names no subsystems; reactions are grouped by the subsystem or pathway that their identifiers have in BiGG, VMH, KEGG or MetaCyc, so a group may be only a fragment of its pathway.

reaction | equation | compartment | EC | gene rule | PMID
ATP:shikimate 3-phosphotransferase | ATP + Shikimate ⇌ ADP + H+ + 3-phosphoshikimate | cytosol | 2.7.1.71 | HALAR_RS08710 | -
Phosphoenolpyruvate:3-phosphoshikimate 5-O-(1-carboxyvinyl)-transferase | Phosphoenolpyruvate + 3-phosphoshikimate ⇌ Phosphate + 5-O--1-Carboxyvinyl-3-phosphoshikimate | cytosol | 2.5.1.19 | HALAR_RS13600 | -
5-O-(1-Carboxyvinyl)-3-phosphoshikimate phosphate-lyase (chorismate-forming) | 5-O--1-Carboxyvinyl-3-phosphoshikimate → Phosphate + Chorismate | cytosol | 4.2.3.5 | HALAR_RS13610 | -
Chorismate pyruvate-lyase (amino-accepting) | L-Glutamine + Chorismate → Pyruvate + L-Glutamate + H+ + Anthranilate | cytosol | 4.1.3.27 | HALAR_RS06770 and HALAR_RS06775 | -
N-(5-Phospho-D-ribosyl)anthranilate:pyrophosphate phosphoribosyl-transferase | Anthranilate + PRPP → PPi + H+ + N-5-phosphoribosyl-anthranilate | cytosol | 2.4.2.18 | HALAR_RS06785 | -
N-(5-Phospho-beta-D-ribosyl)anthranilate ketol-isomerase | N-5-phosphoribosyl-anthranilate ⇌ 1-(2-carboxyphenylamino)-1-deoxyribulose 5-phosphate | cytosol | 5.3.1.24 | HALAR_RS06780 | -
1-(2-Carboxyphenylamino)-1-deoxy-D-ribulose-5-phosphate carboxy-lyase(cyclizing) | H+ + 1-(2-carboxyphenylamino)-1-deoxyribulose 5-phosphate → H2O + CO2 + Indoleglycerol phosphate | cytosol | 4.1.1.48 | HALAR_RS11870 | -
(1S,2R)-1-C-(indol-3-yl)glycerol 3-phosphate D-glyceraldehyde-3-phosphate-lyase | Indoleglycerol phosphate ⇌ Glyceraldehyde3-phosphate + indol | cytosol | 4.1.2.8, 4.2.1.20 | HALAR_RS11860 and HALAR_RS11865 | -
L-serine hydro-lyase (adding indole; L-tryptophan-forming) | L-Serine + indol → H2O + L-Tryptophan | cytosol | 4.2.1.122, 4.2.1.20 | HALAR_RS11860 and HALAR_RS11865 | -
chorismate pyruvate-lyase (amino-accepting; anthranilate-forming) | NH3 + Chorismate → H2O + Pyruvate + H+ + Anthranilate | cytosol | 4.1.3.27 | HALAR_RS06770 and HALAR_RS06775 | -
Chorismate pyruvatemutase | Chorismate → Prephenate | cytosol | 5.4.99.5 | - | -
prephenate hydro-lyase (decarboxylating; phenylpyruvate-forming) | H+ + Prephenate → H2O + CO2 + Phenylpyruvate | cytosol | 4.2.1.51, 4.2.1.91 | HALAR_RS11810 | -
L-arogenate:2-oxoglutarate aminotransferase | Oxaloacetate + Pretyrosine ⇌ L-Aspartate + Prephenate | cytosol | 2.6.1.57, 2.6.1.78 | HALAR_RS13675 | -
Prephenate:NADP+ oxidoreductase(decarboxylating) | NADP + Prephenate → NADPH + CO2 + p-hydroxyphenylpyruvate | cytosol | 1.3.1.13 | - | -
Shikimate:NADP+ 3-oxidoreductase | NADP + Shikimate ⇌ NADPH + H+ + 3-Dehydroshikimate | cytosol | 1.1.1.25, 1.1.1.282 | HALAR_RS02925 | -
Phosphoenolpyruvate:D-erythrose-4-phosphate C-(1-carboxyvinyl)transferase (phosphate hydrolysing, 2-carboxy-2-oxoethyl-forming) | H2O + Phosphoenolpyruvate + D-Erythrose4-phosphate → Phosphate + DAHP | cytosol | 2.5.1.54, 4.1.2.15 | - | -
2-Dehydro-3-deoxy-D-arabino-heptonate 7-phosphate phosphate-lyase (cyclyzing) | DAHP → Phosphate + 5-Dehydroquinate | cytosol | 4.2.3.4 | HALAR_RS01295 | -
3-Dehydroquinate hydro-lyase | 5-Dehydroquinate → H2O + 3-Dehydroshikimate | cytosol | 4.2.1.10 | HALAR_RS12335 | -

Subsystem: Phenylalanine, tyrosine and tryptophan biosynthesis